Clusters of the STRING functional association network
Organism: Oryza punctata
Each line gives the genes, then the name.

A0A0E0K9I2, A0A0E0LGM0, A0A0E0MF61, A0A0E0MF99, A0A0E0MNP0, A0A0E0MNY4 -> Mixed, incl. UV-B-induced protein At3g17800-like, and HCO3- transporter family
A0A0E0K083, A0A0E0K7V8, A0A0E0KAJ9, A0A0E0M6A3, A0A0E0MA32 -> Mixed, incl. Citrate transmembrane transporter activity, and Heavy metal-associated isoprenylated plant protein 4/7/8/17/18/19
A0A0E0JXQ4, A0A0E0K7K5, A0A0E0KRB2, A0A0E0KRZ3, A0A0E0M7I0 -> Homologous chromosome pairing at meiosis
A0A0E0JD23, A0A0E0JI95, A0A0E0JIC5, A0A0E0JK12, A0A0E0JN12, A0A0E0JNJ3, A0A0E0JQV5, A0A0E0JSV5, A0A0E0JU43, A0A0E0JY00, A0A0E0JY91, A0A0E0K029, A0A0E0K073, A0A0E0K1G5, A0A0E0K299, A0A0E0K7I4, A0A0E0KEH5, A0A0E0KES7, A0A0E0KFA5, A0A0E0KFX2, A0A0E0KI07, A0A0E0KM48, A0A0E0KMS0, A0A0E0KNP1, A0A0E0KRC4, A0A0E0KUR2, A0A0E0KXH9, A0A0E0KY32, A0A0E0KYD1, A0A0E0L3E8, A0A0E0LIU0, A0A0E0LJ26, A0A0E0LKY8, A0A0E0LNJ4, A0A0E0LPH9, A0A0E0LYY7, A0A0E0M135, A0A0E0M331, A0A0E0MAP2, A0A0E0MCI2, A0A0E0MCU5, A0A0E0MF04, A0A0E0MJ33, A0A0E0MJK4, A0A0E0ML14, A0A0E0MME5 -> Mixed, incl. Jacalin-like lectin domain, plant, and Domain of unknown function DUF4057
A0A0E0JI95, A0A0E0JIC5, A0A0E0JN12, A0A0E0JNJ3, A0A0E0JQV5, A0A0E0JSV5, A0A0E0JU43, A0A0E0K029, A0A0E0K1G5, A0A0E0K299, A0A0E0K7I4, A0A0E0KES7, A0A0E0KFX2, A0A0E0KI07, A0A0E0KM48, A0A0E0KRC4, A0A0E0KUR2, A0A0E0KXH9, A0A0E0KY32, A0A0E0KYD1, A0A0E0L3E8, A0A0E0LIU0, A0A0E0LNJ4, A0A0E0LPH9, A0A0E0LYY7, A0A0E0M135, A0A0E0M331, A0A0E0MAP2, A0A0E0MCI2, A0A0E0MJ33, A0A0E0MJK4, A0A0E0ML14, A0A0E0MME5 -> Mixed, incl. Jacalin-like lectin domain, plant, and Domain of unknown function DUF4057
A0A0E0JI95, A0A0E0JN12, A0A0E0JNJ3, A0A0E0JU43, A0A0E0K029, A0A0E0K1G5, A0A0E0K299, A0A0E0K7I4, A0A0E0KES7, A0A0E0KI07, A0A0E0KM48, A0A0E0KRC4, A0A0E0KXH9, A0A0E0KYD1, A0A0E0LIU0, A0A0E0LPH9, A0A0E0M135, A0A0E0MAP2, A0A0E0MJ33, A0A0E0MJK4 -> Mixed, incl. Jacalin-like lectin domain, plant, and Transmembrane Fragile-X-F protein
A0A0E0JI95, A0A0E0JN12, A0A0E0JU43, A0A0E0K029, A0A0E0K1G5, A0A0E0K299, A0A0E0K7I4, A0A0E0KI07, A0A0E0KRC4, A0A0E0KXH9, A0A0E0LIU0, A0A0E0LPH9, A0A0E0MAP2, A0A0E0MJ33, A0A0E0MJK4 -> Mixed, incl. Domain of unknown function DUF4057, and Jacalin-like lectin domain, plant
A0A0E0K029, A0A0E0K299, A0A0E0KI07, A0A0E0LIU0, A0A0E0MAP2, A0A0E0MJ33 -> Mixed, incl. Transmembrane Fragile-X-F protein , and tRNA (adenine) methyltransferase activity
A0A0E0JU43, A0A0E0K1G5, A0A0E0K7I4, A0A0E0KXH9, A0A0E0LPH9 -> Mixed, incl. Methyltransferase small domain, and Domain of unknown function DUF4057
A0A0E0JSV5, A0A0E0KUR2, A0A0E0KY32, A0A0E0L3E8, A0A0E0LNJ4, A0A0E0MCI2 -> Mixed, incl. Calcium-dependent protein binding, and Domain of unknown function DUF4057
A0A0E0JD23, A0A0E0JK12, A0A0E0JY00, A0A0E0JY91, A0A0E0K073, A0A0E0KFA5, A0A0E0KMS0, A0A0E0KNP1, A0A0E0LJ26, A0A0E0LKY8, A0A0E0MCU5 -> Mixed, incl. 11-S seed storage protein, plant, and Mannose binding
A0A0E0JD23, A0A0E0JK12, A0A0E0KMS0, A0A0E0KNP1, A0A0E0LKY8 -> Mixed, incl. Mannose binding, and Chloroplast thylakoid membrane protein complex
A0A0E0JDJ6, A0A0E0JQN3, A0A0E0JT85, A0A0E0JX46, A0A0E0K1M3, A0A0E0K3A1, A0A0E0K7J6, A0A0E0K7P9, A0A0E0KCK8, A0A0E0KJ04, A0A0E0KMS1, A0A0E0KTJ5, A0A0E0KYE8, A0A0E0L2B4, A0A0E0L560, A0A0E0L865, A0A0E0L8Z2, A0A0E0LAK5, A0A0E0LBJ9, A0A0E0LEV7, A0A0E0LFT9, A0A0E0LHQ3, A0A0E0LKG6, A0A0E0LS85, A0A0E0M5P9, A0A0E0M6M5, A0A0E0M824, A0A0E0M858, A0A0E0MAA3, A0A0E0MBG2, A0A0E0MIL9, A0A0E0MLD9 -> Mostly uncharacterized, incl. Protein of unknown function (DUF642), and Jacalin-like lectin domain
A0A0E0JDJ6, A0A0E0JX46, A0A0E0K1M3, A0A0E0K3A1, A0A0E0KCK8, A0A0E0KJ04, A0A0E0KMS1, A0A0E0KYE8, A0A0E0L865, A0A0E0LBJ9, A0A0E0LEV7, A0A0E0LFT9, A0A0E0LHQ3, A0A0E0LKG6, A0A0E0LS85, A0A0E0M5P9, A0A0E0M858, A0A0E0MAA3, A0A0E0MBG2, A0A0E0MIL9, A0A0E0MLD9 -> Mostly uncharacterized, incl. Protein of unknown function (DUF642), and Chromatin SPT2
A0A0E0JDJ6, A0A0E0JX46, A0A0E0K3A1, A0A0E0KJ04, A0A0E0KMS1, A0A0E0KYE8, A0A0E0LBJ9, A0A0E0LKG6, A0A0E0LS85, A0A0E0MAA3, A0A0E0MIL9, A0A0E0MLD9 -> Mixed, incl. Protein of unknown function (DUF642), and Chromatin SPT2
A0A0E0JX46, A0A0E0KMS1, A0A0E0KYE8, A0A0E0LKG6, A0A0E0LS85, A0A0E0MLD9 -> Mixed, incl. Protein of unknown function (DUF642), and Polycistronic mRNA processing
A0A0E0K1M3, A0A0E0KCK8, A0A0E0L865, A0A0E0LEV7, A0A0E0LHQ3, A0A0E0M5P9, A0A0E0M858 -> Mixed, incl. ESCRT I complex, and Phospholipase A2 activity
A0A0E0JT85, A0A0E0L2B4, A0A0E0L560, A0A0E0LAK5, A0A0E0M824 -> Mixed, incl. RNA demethylase ALKBH9B/ALKBH10B-like, and Heavy metal-associated isoprenylated plant protein 1/3/5/6
A0A0E0JDF9, A0A0E0JQA9, A0A0E0JUF3, A0A0E0JXL3, A0A0E0K216, A0A0E0K2V8, A0A0E0KDN2, A0A0E0KH39, A0A0E0KNK5, A0A0E0L520, A0A0E0LNZ2, A0A0E0LTU4, A0A0E0M4E7, A0A0E0M623, A0A0E0MB65, A0A0E0MCK4, A0A0E0MCP1, A0A0E0MFS7, A0A0E0MJL2, A0A0E0MJS8, A0A0E0MJZ4, A0A0E0MKU6, A0A0E0MM45, A0A0E0MNV7, A0A0E0MPI1 -> Mostly uncharacterized, incl. Fantastic Four domain, and BRO1 domain-containing protein BROX
A0A0E0JDF9, A0A0E0JQA9, A0A0E0JUF3, A0A0E0K216, A0A0E0KDN2, A0A0E0KNK5, A0A0E0L520, A0A0E0LNZ2, A0A0E0M623, A0A0E0MB65, A0A0E0MCP1, A0A0E0MFS7, A0A0E0MJL2, A0A0E0MJS8, A0A0E0MJZ4, A0A0E0MKU6, A0A0E0MPI1 -> Mostly uncharacterized, incl. BRO1 domain-containing protein BROX, and Regulation of glucose mediated signaling pathway
A0A0E0JDF9, A0A0E0JUF3, A0A0E0K216, A0A0E0KDN2, A0A0E0KNK5, A0A0E0M623, A0A0E0MB65, A0A0E0MCP1, A0A0E0MJL2, A0A0E0MKU6, A0A0E0MPI1 -> Mostly uncharacterized, incl. Regulation of glucose mediated signaling pathway, and Putative transcription factor GTE, bromodomain
A0A0E0JDF9, A0A0E0K216, A0A0E0KDN2, A0A0E0KNK5, A0A0E0MB65, A0A0E0MPI1 -> Mixed, incl. Putative transcription factor GTE, bromodomain, and WPP domain-associated protein
A0A0E0JUF3, A0A0E0M623, A0A0E0MCP1, A0A0E0MJL2, A0A0E0MKU6 -> Mixed, incl. Regulation of glucose mediated signaling pathway, and Jacalin-like lectin domain, plant
A0A0E0JXL3, A0A0E0KH39, A0A0E0M4E7, A0A0E0MCK4, A0A0E0MNV7 -> Mixed, incl. Cupin, and Response to zinc ion
A0A0E0JN23, A0A0E0K7T9, A0A0E0KAG5, A0A0E0M960, A0A0E0M9S7 -> Mixed, incl. snRNA transcription, and Plant specific mitochondrial import receptor subunit TOM20
A0A0E0JEF4, A0A0E0JRU5, A0A0E0JSU4, A0A0E0JXJ5, A0A0E0K006, A0A0E0L9K1, A0A0E0LX21, A0A0E0MEH2 -> Mixed, incl. Vacuolar proton-transporting V-type ATPase complex assembly, and Protein NLP
A0A0E0JFG2, A0A0E0JG32, A0A0E0JP62, A0A0E0K492, A0A0E0K5D1, A0A0E0K980, A0A0E0KD34, A0A0E0KH21, A0A0E0KH69, A0A0E0KKC7, A0A0E0KKC8, A0A0E0L1Y7, A0A0E0L3Y8, A0A0E0LI55, A0A0E0LPY5, A0A0E0LXY0, A0A0E0MC99, A0A0E0MJF6 -> Mixed, incl. Probable calcium-binding protein CML48/49/50, and Calcium-dependent cysteine-type endopeptidase activity
A0A0E0K492, A0A0E0KD34, A0A0E0LPY5, A0A0E0LXY0, A0A0E0MC99, A0A0E0MJF6 -> Probable calcium-binding protein CML48/49/50, and Calcium-dependent cysteine-type endopeptidase activity
A0A0E0JP62, A0A0E0K980, A0A0E0KH21, A0A0E0KH69, A0A0E0KKC7, A0A0E0KKC8, A0A0E0L3Y8, A0A0E0LI55 -> ShKT domain, and TRAM, LAG1 and CLN8 homology domains.
A0A0E0JGE1, A0A0E0JJR1, A0A0E0JNI0, A0A0E0JS03, A0A0E0JSZ0, A0A0E0JYG5, A0A0E0K0X1, A0A0E0K1J8, A0A0E0K5G5, A0A0E0KA12, A0A0E0KDC3, A0A0E0KE64, A0A0E0KFA3, A0A0E0KHS5, A0A0E0KI40, PU12, A0A0E0KPJ5, A0A0E0KQT2, A0A0E0KR09, A0A0E0KR93, A0A0E0KSU2, A0A0E0KTF6, A0A0E0L0X1, A0A0E0L2P4, A0A0E0L8V1, A0A0E0LBI6, A0A0E0LCV8, A0A0E0LDK5, A0A0E0LKL2, A0A0E0LKZ0, A0A0E0LNT4, A0A0E0LTP8, A0A0E0LV05, A0A0E0LXA7, A0A0E0LY30, A0A0E0LYA3, A0A0E0LYM8, A0A0E0LZM1, A0A0E0M0J5, A0A0E0M328, A0A0E0M9E0, A0A0E0MDZ4, A0A0E0MKU7, A0A0E0MMP9, A0A0E0MMY2, A0A0E0MNR6, A0A0E0MPQ5 -> Mostly uncharacterized, incl. GLABROUS1 enhancer-binding protein family, and Chloroplast enhancing stress tolerance protein
A0A0E0JGE1, A0A0E0JJR1, A0A0E0JNI0, A0A0E0JS03, A0A0E0JSZ0, A0A0E0JYG5, A0A0E0K0X1, A0A0E0K1J8, A0A0E0K5G5, A0A0E0KA12, A0A0E0KE64, A0A0E0KHS5, A0A0E0KI40, PU12, A0A0E0KPJ5, A0A0E0KQT2, A0A0E0KR09, A0A0E0KR93, A0A0E0KTF6, A0A0E0L0X1, A0A0E0L8V1, A0A0E0LBI6, A0A0E0LCV8, A0A0E0LDK5, A0A0E0LKZ0, A0A0E0LNT4, A0A0E0LTP8, A0A0E0LV05, A0A0E0LXA7, A0A0E0LYA3, A0A0E0LYM8, A0A0E0LZM1, A0A0E0M0J5, A0A0E0M328, A0A0E0M9E0, A0A0E0MDZ4, A0A0E0MKU7, A0A0E0MMP9, A0A0E0MNR6, A0A0E0MPQ5 -> Mostly uncharacterized, incl. GLABROUS1 enhancer-binding protein family, and Chloroplast enhancing stress tolerance protein
A0A0E0JLM1, A0A0E0JRN2, A0A0E0KBT7, A0A0E0KZP8, A0A0E0L157, A0A0E0LED0, A0A0E0LGT1, A0A0E0LKV6, A0A0E0LPU7, A0A0E0MCQ8, A0A0E0MEQ8 -> Mostly uncharacterized, incl. PXA domain, and TCR signaling
A0A0E0JGE1, A0A0E0JJR1, A0A0E0JNI0, A0A0E0JS03, A0A0E0JSZ0, A0A0E0K0X1, A0A0E0K1J8, A0A0E0K5G5, A0A0E0KA12, A0A0E0KE64, A0A0E0KI40, A0A0E0KPJ5, A0A0E0KQT2, A0A0E0KR93, A0A0E0L0X1, A0A0E0LBI6, A0A0E0LCV8, A0A0E0LDK5, A0A0E0LKZ0, A0A0E0LNT4, A0A0E0LTP8, A0A0E0LV05, A0A0E0LXA7, A0A0E0LYA3, A0A0E0LYM8, A0A0E0LZM1, A0A0E0M0J5, A0A0E0M328, A0A0E0M9E0, A0A0E0MDZ4, A0A0E0MKU7, A0A0E0MMP9, A0A0E0MNR6, A0A0E0MPQ5 -> Mostly uncharacterized, incl. GLABROUS1 enhancer-binding protein family, and Chloroplast enhancing stress tolerance protein
A0A0E0JGE1, A0A0E0JS03, A0A0E0K0X1, A0A0E0K5G5, A0A0E0KA12, A0A0E0KQT2, A0A0E0LDK5, A0A0E0LTP8, A0A0E0LYM8, A0A0E0LZM1, A0A0E0M0J5, A0A0E0M9E0, A0A0E0MDZ4, A0A0E0MMP9, A0A0E0MPQ5 -> Mixed, incl. Tapetum determinant 1, and Protein PHOX1-4
A0A0E0JS03, A0A0E0KQT2, A0A0E0LDK5, A0A0E0M0J5, A0A0E0MMP9, A0A0E0MPQ5 -> Mostly uncharacterized, incl. Tapetum determinant 1
A0A0E0JGE1, A0A0E0K0X1, A0A0E0KA12, A0A0E0LYM8, A0A0E0LZM1, A0A0E0M9E0 -> Mixed, incl. Protein PHOX1-4, and Nicotianamine synthase
A0A0E0JRN2, A0A0E0L157, A0A0E0LED0, A0A0E0LPU7, A0A0E0MCQ8, A0A0E0MEQ8 -> Mixed, incl. PXA domain, and TCR signaling
A0A0E0JJR1, A0A0E0JNI0, A0A0E0JSZ0, A0A0E0KE64, A0A0E0KI40, A0A0E0KPJ5, A0A0E0LBI6, A0A0E0LCV8, A0A0E0LKZ0, A0A0E0LNT4, A0A0E0LV05, A0A0E0LXA7, A0A0E0LYA3, A0A0E0M328, A0A0E0MKU7, A0A0E0MNR6 -> Mixed, incl. Chloroplast enhancing stress tolerance protein, and Protein of unknown function, DUF573
A0A0E0JSZ0, A0A0E0KE64, A0A0E0LBI6, A0A0E0LCV8, A0A0E0LYA3 -> Mixed, incl. Chloroplast enhancing stress tolerance protein, and WIYLD domain
A0A0E0JJR1, A0A0E0JNI0, A0A0E0KI40, A0A0E0LV05, A0A0E0LXA7, A0A0E0MNR6 -> Mixed, incl. Cuticle development, and Casparian strip membrane protein domain
